A KEGG organism pathway
Organism: Bacteroides sp. CACC 737 (Prokaryotes > Bacteria > Bacteroidota > Bacteroides)
Derived from the reference map by orthology, which does not show that the pathway is active here.
Only part of this genome's gene assignments is listed here.

[Genes]
* metH (H1A11_10510): 5-methyltetrahydrofolate--homocysteine methyltransferase [K00548; EC 2.1.1.13]

The pathway described above: Folate transport and metabolism - Bacteroides sp. CACC 737
KEGG pathway bace04981
Class: Organismal Systems > Digestive system
